Organism: Olea europaea var. sylvestris

Inferred computationally, by protein orthology, from the curated rice pathway; names of forms and residue numbers follow that pathway's proteins.

Steps (the source gives no order):

Reaction 1: Localization of CP1
Outputs: Homologues of CP1
Takes place in: extracellular region
Where:
  Homologues of CP1 = any of OE9A034358, OE9A021253, OE9A111535, OE9A014916, OE9A101667, OE9A008835

Reaction 2: Localization of DEX1
Outputs: Homologues of DEX1
Takes place in: endoplasmic reticulum membrane
Where:
  Homologues of DEX1 = any of OE9A039013, OE9A013146

Reaction 3: Localization of DPW
Outputs: OE9A076130
Takes place in: plastid

Genes (9): OE9A008835, OE9A013146, OE9A014916, OE9A021253, OE9A034358, OE9A039013, OE9A076130, OE9A101667, OE9A111535

Name of the pathway: Anther and pollen development
Plant Reactome R-OES-8986768; GO: anther development (GO:0048653)

Part of: Reproductive structure development